Thiamine metabolism - Anopheles coluzzii
KEGG pathway acoz00730
Organism: Anopheles coluzzii (Eukaryotes > Animals > Insects > Diptera)
Projected from a reference pathway through KEGG orthologs, so not all of it need apply to this organism.
Class: Metabolism > Metabolism of cofactors and vitamins

Reactions:
- Thiamin monophosphate => Thiamine. Thiamin monophosphate + H2O <=> Thiamine + Orthophosphate (R02135, EC 3.1.3.1, 3.1.3.2). Catalysed by alkaline phosphatase: 120951314, 120953013, 120954958, 120954988, 120954989, 120956264, 120949709, Alp4 (120956696), 120950463; low molecular weight phosphotyrosine protein phosphatase: 120961675, Argp (120957290).
- Thiamine => Thiamin diphosphate. ATP + Thiamine <=> AMP + Thiamin diphosphate (R00619, EC 2.7.6.2). Catalysed by thiamine pyrophosphokinase: 120948386.
- Thiamin diphosphate => Thiamin monophosphate. Thiamin diphosphate + H2O <=> Thiamin monophosphate + Orthophosphate (R00615, EC 3.6.1.15). Catalysed by nucleoside-triphosphatase: 120949950.
- Thiamin diphosphate => Thiamin triphosphate. Thiamin diphosphate + ADP <=> Thiamin triphosphate + AMP (R11319, EC 2.7.4.3). Catalysed by adenylate kinase: Ak2 (120953356), Ak1 (120955700).
- [Enzyme]-cysteine + L-Cysteine => [Enzyme]-S-sulfanylcysteine. [Enzyme]-cysteine + L-Cysteine <=> [Enzyme]-S-sulfanylcysteine + L-Alanine (R07460, EC 2.8.1.7). Catalysed by cysteine desulfurase: Nfs1 (120957817).

Compounds on the reference map, across all species:
NAD+; Pyridoxal phosphate; Pyruvate; Glycine; Thiamin diphosphate; L-Tyrosine; L-Cysteine; D-Glyceraldehyde 3-phosphate; Thiamine; Thiamin monophosphate; 4-Amino-5-hydroxymethyl-2-methylpyrimidine; Thiamine acetic acid; Thiamin triphosphate; Aminoimidazole ribotide; 5-(2-Hydroxyethyl)-4-methylthiazole; 4-Methyl-5-(2-phosphooxyethyl)thiazole; 4-Amino-2-methyl-5-(phosphooxymethyl)pyrimidine; 4-Amino-5-hydroxymethyl-2-methylpyrimidine diphosphate; Thiamine aldehyde; 1-Deoxy-D-xylulose 5-phosphate; Iminoglycine; Sulfur-carrier protein; [Enzyme]-cysteine; [Enzyme]-S-sulfanylcysteine; Adenylyl-[sulfur-carrier protein]; Thiocarboxy-[sulfur-carrier protein]; N-Formyl-4-amino-5-aminomethyl-2-methylpyrimidine; 2-[(2R,5Z)-2-Carboxy-4-methylthiazol-5(2H)-ylidene]ethyl phosphate; 2-(2-Carboxy-4-methylthiazol-5-yl)ethyl phosphate; 4-Amino-5-aminomethyl-2-methylpyrimidine; ADP-5-ethyl-4-methylthiazole-2-carboxylate

Related pathways:
- Glycolysis / Gluconeogenesis; Purine metabolism; Glycine, serine and threonine metabolism; Cysteine and methionine metabolism; Phenylalanine, tyrosine and tryptophan biosynthesis; Vitamin B6 metabolism
